Ethanolamine degradation in Suicoccus acidiformans

Class: Amine and polyamine degradation. Proteins placed by automatic annotation (unreviewed entries).

Member: ethanolamine ammonia-lyase (EC 4.3.1.7). Genes: eutC (CL176_08840, A0A347WLZ1), eutB (CL176_08845, A0A347WLZ2)
  ethanolamine = acetaldehyde + NH4(+) [RHEA:15313]
